Organism: Vagococcus lutrae LBD1. Proteins placed by automatic annotation (unreviewed entries).

Sub-pathway: L-cysteine from L-serine
Step 1 of 2: serine O-acetyltransferase (EC 2.3.1.30). Genes: T233_01763 (V6Q3T5)
  L-serine + acetyl-CoA = O-acetyl-L-serine + CoA [RHEA:24560]
Step 2 of 2: cysteine synthase (EC 2.5.1.47). Genes: T233_00825 (V6Q472)
  O-acetyl-L-serine + hydrogen sulfide = L-cysteine + acetate [RHEA:14829]

Pathway: L-cysteine biosynthesis (amino-acid biosynthesis) in Vagococcus lutrae LBD1.
